# Secondary metabolism > terpenoids > isoprenyl diphosphate biosynthesis > farnesyl diphosphate synthase

Organism: Spirodela polyrhiza
Source: MapMan bin assignment (MapMan store resource 545)

Genes assigned to this bin (1):
- spipo5g0021100

Identifier: 9.1.3.2
Parent bin: Secondary metabolism > terpenoids > isoprenyl diphosphate biosynthesis
